A KEGG organism pathway
Organism: Galbibacter sp. BG1 (Prokaryotes > Bacteria > Bacteroidota > Galbibacter)
Genes are placed on KEGG's reference pathway by orthology. The organism may not use every step.
Only part of this genome's gene assignments is listed here.

[Reaction sequence 1 (genes listed for only part of it)]
1) L-Aspartate => Iminoaspartate. Reaction R00481 or R07410 or R07407.
2) Iminoaspartate => Quinolinate. Reaction R04292.
3) Quinolinate => Nicotinate D-ribonucleotide. Nicotinate D-ribonucleotide + Diphosphate + CO2 <=> Quinolinate + 5-Phospho-alpha-D-ribose 1-diphosphate (R03348, EC 2.4.2.19). Catalysed by nicotinate-nucleotide pyrophosphorylase (carboxylating): nadC (HX109_13755).
4) Nicotinate D-ribonucleotide <=> Deamino-NAD+. ATP + Nicotinate D-ribonucleotide <=> Diphosphate + Deamino-NAD+ (R03005, EC 2.7.7.18). Catalysed by nicotinate-nucleotide adenylyltransferase: HX109_06855.
5) Deamino-NAD+ => NAD+. ATP + Deamino-NAD+ + Ammonia <=> AMP + Diphosphate + NAD+ (R00189, EC 6.3.1.5). Catalysed by NAD+ synthase: nadE (HX109_09585).

[Further reactions]
* Succinate semialdehyde => Succinate. Succinate semialdehyde + NAD+ + H2O <=> Succinate + NADH + H+ (R00713, EC 1.2.1.16). Catalysed by succinate-semialdehyde dehydrogenase / glutarate-semialdehyde dehydrogenase: HX109_14665, HX109_15620.
* Succinate semialdehyde => Succinate. Succinate semialdehyde + NADP+ + H2O <=> Succinate + NADPH + H+ (R00714, EC 1.2.1.16, 1.2.1.79). Catalysed by succinate-semialdehyde dehydrogenase / glutarate-semialdehyde dehydrogenase: HX109_14665, HX109_15620.
* Nicotinate D-ribonucleotide <=> Nicotinate. Nicotinate D-ribonucleotide + Diphosphate + ADP + Orthophosphate <=> Nicotinate + 5-Phospho-alpha-D-ribose 1-diphosphate + ATP + H2O + H+ (R01724, EC 6.3.4.21). Catalysed by nicotinate phosphoribosyltransferase: pncB (HX109_09480).
* Nicotinate D-ribonucleotide => Nicotinate D-ribonucleoside. Nicotinate D-ribonucleotide + H2O <=> Nicotinate D-ribonucleoside + Orthophosphate (R03346, EC 3.1.3.5). Catalysed by 5'-nucleotidase: HX109_12820; 5'-nucleotidase: HX109_04080; 5'/3'-nucleotidase: surE (HX109_03420).
* Nicotinate D-ribonucleoside <=> Nicotinate. Nicotinate D-ribonucleoside + Orthophosphate <=> Nicotinate + alpha-D-Ribose 1-phosphate + H+ (R02295, EC 2.4.2.1). Catalysed by purine-nucleoside phosphorylase: HX109_04100.
* Nicotinamide => Nicotinate. Nicotinamide + H2O <=> Nicotinate + Ammonia (R01268, EC 3.5.1.19). Catalysed by nicotinamidase/pyrazinamidase: HX109_06380.
* Nicotinamide D-ribonucleotide <=> NAD+. ATP + Nicotinamide D-ribonucleotide <=> Diphosphate + NAD+ (R00137, EC 2.7.7.18). Catalysed by nicotinate-nucleotide adenylyltransferase: HX109_06855.
* NAD+ => NADP+. ATP + NAD+ <=> ADP + NADP+ (R00104, EC 2.7.1.23). Catalysed by NAD+ kinase: HX109_08535.
* NAD+ => Nicotinamide. NAD+ + Histone N6-acetyl-L-lysine + H2O <=> Nicotinamide + Histone-L-lysine + O-Acetyl-ADP-ribose + H+ (R10633, EC 2.3.1.286). Catalysed by NAD-dependent protein deacetylase/lipoamidase: HX109_10245.
* NAD+ => Nicotinamide. NAD+ + Protein N6-acetyl-L-lysine + H2O <=> Nicotinamide + Protein lysine + O-Acetyl-ADP-ribose + H+ (R10634, EC 2.3.1.286). Catalysed by NAD-dependent protein deacetylase/lipoamidase: HX109_10245.
* Nicotinamide D-ribonucleotide <=> Nicotinamide. Nicotinamide D-ribonucleotide + Diphosphate <=> Nicotinamide + 5-Phospho-alpha-D-ribose 1-diphosphate (R01271, EC 2.4.2.12). Catalysed by nicotinamide phosphoribosyltransferase: HX109_00565.
* Nicotinamide D-ribonucleotide => Nicotinamide-beta-riboside. Nicotinamide D-ribonucleotide + H2O <=> Nicotinamide-beta-riboside + Orthophosphate (R02323, EC 3.1.3.5). Catalysed by 5'-nucleotidase: HX109_12820; 5'-nucleotidase: HX109_04080; 5'/3'-nucleotidase: surE.
* Nicotinamide-beta-riboside <=> Nicotinamide. Nicotinamide-beta-riboside + Orthophosphate <=> Nicotinamide + alpha-D-Ribose 1-phosphate (R02294, EC 2.4.2.1). Catalysed by purine-nucleoside phosphorylase: HX109_04100.

The pathway described above: Nicotinate and nicotinamide metabolism - Galbibacter sp. BG1
KEGG pathway gaa00760
Class: Metabolism > Metabolism of cofactors and vitamins
